Biotin biosynthesis in Cyclonatronum proteinivorum Omega

Genome GCF_003353065.1 (Other_Bacteria); 3 of 8 orthologous groups present.

- UbiE, Ubiquinone/menaquinone biosynthesis C-methylase UbiE/MenG (COG2226): CYPRO_RS10940 (WP_114984649.1, 273 aa), CYPRO_RS10985 (WP_164682721.1, 260 aa), CYPRO_RS14570 (WP_114985313.1, 229 aa), CYPRO_RS15020 (WP_114985396.1, 276 aa)
- BioF, 7-keto-8-aminopelargonate synthetase (COG0156; EC 2.3.1.47): CYPRO_RS08580 (WP_114984225.1, 396 aa), CYPRO_RS11810 (WP_114984805.1, 415 aa)
  6-carboxyhexanoyl-[ACP] + L-alanine + H(+) = (8S)-8-amino-7-oxononanoate + holo-[ACP] + CO2
- BirA2, Biotin-protein ligase (COG0340; EC 6.3.4.15): CYPRO_RS13365 (WP_114985092.1, 270 aa)
  biotin + L-lysyl-[protein] + ATP = N(6)-biotinyl-L-lysyl-[protein] + AMP + diphosphate + H(+)
Not found in this genome: CypX (COG2124), BioW (COG1424), BioA (COG0161), BioD (COG0132), BioB (COG0502)
